S-adenosyl-L-methionine biosynthesis in Palleronia pelagia

Class: Amino-acid biosynthesis. Proteins placed by automatic annotation (unreviewed entries).

Sub-pathway: S-adenosyl-L-methionine from L-methionine
Step 1 of 1: methionine adenosyltransferase (EC 2.5.1.6). Genes: metK (SAMN04488011_10253, A0A1H8CSK7)
  L-methionine + ATP + H2O = S-adenosyl-L-methionine + phosphate + diphosphate [RHEA:21080]
